Nitrogen metabolism in Ignisphaera aggregans (strain DSM 17230 / JCM 13409 / AQ1.S1)
Subsystem of Path2Models BMID000000140894, a genome-scale metabolic model of Ignisphaera aggregans (strain DSM 17230 / JCM 13409 / AQ1.S1). It holds 8 reactions and 8 genes.
The model assigns no subsystems; reactions are grouped by the KEGG pathway of their KEGG reaction, so a group may be only a fragment of its pathway. Arrows are two-way because the pipeline did not curate directions.

1. L-Glutamate:ammonia ligase (ADP-forming) (MNXR32767_i), EC 6.3.1.2
   H(+) + L-glutamine zwitterion + ADP + phosphate ⇌ NH4(+) + ATP + L-glutamate  (intracellular)
   Genes: Igag_0937 or MetaCyc_GHAH_956_MONOMER

2. L-glutamate:NAD+ oxidoreductase (transaminating) (MNXR31608_i), EC 1.4.1.14
   H(+) + NADH(2-) + 2-oxoglutarate + L-glutamine zwitterion ⇌ NAD(+) + 2 L-glutamate  (intracellular)
   Genes: Igag_0379 or Igag_0333

3. L-Glutamate:NADP+ oxidoreductase (transaminating) (MNXR31609_i), EC 1.4.1.13
   H(+) + 2-oxoglutarate + L-glutamine zwitterion + NADPH ⇌ NADP(+) + 2 L-glutamate  (intracellular)
   Genes: Igag_0379 or Igag_0333

4. L-glutamate:NAD+ oxidoreductase (deaminating) (MNXR32818_i), EC 1.4.1.2, 1.4.1.3, 1.4.1.4
   H2O + NAD(+) + L-glutamate ⇌ H(+) + NADH(2-) + NH4(+) + 2-oxoglutarate  (intracellular)
   Genes: Igag_0379

5. L-Glutamate:NADP+ oxidoreductase (deaminating) (MNXR33333_i), EC 1.4.1.13, 1.4.1.2, 1.4.1.3, 1.4.1.4
   H2O + NADP(+) + L-glutamate ⇌ H(+) + NH4(+) + 2-oxoglutarate + NADPH  (intracellular)
   Genes: Igag_0379

6. L-glutamate:ferredoxin oxidoreductase (transaminating) (MNXR35431_i), EC 1.4.7.1
   2 H(+) + 2 reduced ferredoxin + 2-oxoglutarate + L-glutamine zwitterion ⇌ 2 oxidized ferredoxin + 2 L-glutamate  (intracellular)
   Genes: MetaCyc_GHAH_957_MONOMER

7. Carbon-dioxide:ammonia ligase (ADP-forming,carbamate-phosphorylating) (MNXR6370_i), EC 6.3.4.16
   3 H(+) + carbamoyl phosphate(2-) + 2 ADP + phosphate ⇌ CO(2) + NH4(+) + H2O + 2 ATP  (intracellular)
   Genes: MetaCyc_GHAH_1782_MONOMER or MetaCyc_GHAH_1783_MONOMER

8. nitrite:acceptor oxidoreductase (MNXR56726_i), EC 1.7.99.4
   nitrite + H2O + an oxidized electron acceptor ⇌ nitrate + AH2  (intracellular)
   Genes: MetaCyc_GHAH_1160_MONOMER

Genes: Igag_0937, MetaCyc_GHAH_956_MONOMER, Igag_0379, Igag_0333, MetaCyc_GHAH_1782_MONOMER, MetaCyc_GHAH_1783_MONOMER, MetaCyc_GHAH_1160_MONOMER, MetaCyc_GHAH_957_MONOMER